Protein homeostasis > ubiquitin-proteasome system > ubiquitin-fold protein deconjugation > RUB deconjugation > COP9 signalosome complex > component CSN4
Anthoceros agrestis, MapMan bin assignment (PLAZA 5.0)

Identifier: 19.2.3.3.1.4
Parent bin: Protein homeostasis > ubiquitin-proteasome system > ubiquitin-fold protein deconjugation > RUB deconjugation > COP9 signalosome complex

Genes assigned to this bin (1):
- AagrBONN_evm.TU.Sc2ySwM_117.2514
